Agmatine biosynthesis in Gossypium barbadense

Class: Amine and polyamine biosynthesis. Proteins placed by automatic annotation (unreviewed entries).

Sub-pathway: agmatine from L-arginine
Step 1 of 1: arginine decarboxylase (EC 4.1.1.19). Genes: ES319_A03G214800v1 (A0A2P5YK42), ES319_D13G106600v1 (A0A5J5NJS2), ES319_D04G191000v1 (A0A5J5RXG8), ES319_D02G252800v1 (A0A5J5SHD8), ES319_A13G097100v1 (A0A5J5T222), ES319_A04G149000v1 (A0A5J5W8N0)
  L-arginine + H(+) = agmatine + CO2 [RHEA:17641]
